Alad
Organism: Mus musculus (translated from human by orthology)
Identifier: P10518
Protein name: Delta-aminolevulinic acid dehydratase

Regulation collected from pathway and interaction resources:
Binding partners, no direction known: Alad [HINT, HPRD; PMID 12897770, 28045381, 11591653]